DTDP-L-rhamnose biosynthesis in Erwinia billingiae Eb661

Class: Carbohydrate biosynthesis. Proteins placed by automatic annotation (unreviewed entries).

Member: dTDP-4-dehydrorhamnose 3,5-epimerase (EC 5.1.3.13). Genes: rfbC (EbC_29250, D8MUE9)
  dTDP-4-dehydro-6-deoxy-alpha-D-glucose = dTDP-4-dehydro-beta-L-rhamnose [RHEA:16969]
Member: dTDP-4-dehydrorhamnose reductase (EC 1.1.1.133). Genes: rfbD (EbC_29270, D8MUF1)
  dTDP-beta-L-rhamnose + NADP(+) = dTDP-4-dehydro-beta-L-rhamnose + NADPH + H(+) [RHEA:21796]
